MapMan bin: Carbohydrate metabolism > nucleotide sugar biosynthesis > GDP-D-mannose biosynthesis > GDP-D-mannose pyrophosphorylase (VTC1)
Species: Brachypodium distachyon
Database: MapMan bin assignment (PLAZA 5.0)
Identifier: 3.13.1.1
Parent bin: Carbohydrate metabolism > nucleotide sugar biosynthesis > GDP-D-mannose biosynthesis

Genes assigned to this bin (2):
- LOC100822211 (probable mannose-1-phosphate guanylyltransferase 3)
- LOC100838729 (probable mannose-1-phosphate guanylyltransferase 1)
